Amino acid metabolism > biosynthesis > glutamate family > glutamate-derived amino acids > proline
Spirodela polyrhiza, MapMan bin assignment (PLAZA 5.0)

Identifier: 4.1.1.1.4
Parent bin: Amino acid metabolism > biosynthesis > glutamate family > glutamate-derived amino acids
Child terms with annotated genes: Amino acid metabolism > biosynthesis > glutamate family > glutamate-derived amino acids > proline > main pathway (2); Amino acid metabolism > biosynthesis > glutamate family > glutamate-derived amino acids > proline > alternative pathway (1)

Amino acid metabolism > biosynthesis > glutamate family > glutamate-derived amino acids > proline > main pathway (2):
Spipo2G0000300, Spipo6G0074800

Amino acid metabolism > biosynthesis > glutamate family > glutamate-derived amino acids > proline > alternative pathway (1):
Spipo13G0042800
